L-valine biosynthesis in Paracoccus liaowanqingii

Class: Amino-acid biosynthesis. Proteins placed by automatic annotation (unreviewed entries).

Sub-pathway: L-valine from pyruvate
Step 1 of 4: acetolactate synthase (EC 2.2.1.6). Genes: ilvN (E4L95_17255, A0A4P7HQ18), E4L95_17260 (A0A4Z1BS75)
  2 pyruvate + H(+) = (2S)-2-acetolactate + CO2 [RHEA:25249]
Step 2 of 4: ketol-acid reductoisomerase (NADP(+)) (EC 1.1.1.86); ketol-acid reductoisomerase [NAD(P)(+)] (EC 1.1.1.383). Genes: ilvC (E4L95_11060, A0A4P7HPK5)
  (2R)-2,3-dihydroxy-3-methylbutanoate + NADP(+) = (2S)-2-acetolactate + NADPH + H(+) [RHEA:22068]
  (2R,3R)-2,3-dihydroxy-3-methylpentanoate + NADP(+) = (S)-2-ethyl-2-hydroxy-3-oxobutanoate + NADPH + H(+) [RHEA:13493]
Step 3 of 4: dihydroxy-acid dehydratase (EC 4.2.1.9). Genes: ilvD (E4L95_11045, A0A4Z1C991)
  (2R)-2,3-dihydroxy-3-methylbutanoate = 3-methyl-2-oxobutanoate + H2O [RHEA:24809]
  (2R,3R)-2,3-dihydroxy-3-methylpentanoate = (S)-3-methyl-2-oxopentanoate + H2O [RHEA:27694]
Step 4 of 4: branched-chain-amino-acid transaminase (EC 2.6.1.42). Genes: ilvE (E4L95_17925, A0A4P7HNA0)
  L-leucine + 2-oxoglutarate = 4-methyl-2-oxopentanoate + L-glutamate [RHEA:18321]
  L-valine + 2-oxoglutarate = 3-methyl-2-oxobutanoate + L-glutamate [RHEA:24813]
  L-isoleucine + 2-oxoglutarate = (S)-3-methyl-2-oxopentanoate + L-glutamate [RHEA:24801]
